Target: Cyth1
Organism: Rattus norvegicus (translated from human by orthology)
Identifier: P97694
Protein name: Cytohesin-1

Regulation collected from pathway and interaction resources:
Phosphorylation at Tyr382 by Fyn [PhosphoSite, REACH; PMID 23012656]